A KEGG organism pathway
Organism: Shewanella pealeana (Prokaryotes > Bacteria > other Gammaproteobacteria > Shewanella)
Genes are placed on KEGG's reference pathway by orthology. The organism may not use every step.

Reactions:
- Androstenedione => Androsta-1,4-diene-3,17-dione. Androstenedione + Acceptor <=> Androsta-1,4-diene-3,17-dione + Reduced acceptor (R09884, EC 1.3.99.4). Catalysed by 3-oxosteroid 1-dehydrogenase: Spea_2125.
- Androsta-1,4-diene-3,17-dione => 9alpha-Hydroxyandrosta-1,4-diene-3,17-dione. Androsta-1,4-diene-3,17-dione + 2 Reduced ferredoxin + 2 H+ + Oxygen <=> 9alpha-Hydroxyandrosta-1,4-diene-3,17-dione + 2 Oxidized ferredoxin + H2O (R09860, EC 1.14.15.30). Catalysed by 3-ketosteroid 9alpha-monooxygenase subunit A: Spea_2121; 3-ketosteroid 9alpha-monooxygenase subunit B: Spea_2130.
- 3-Hydroxy-9,10-secoandrosta-1,3,5(10)-triene-9,17-dione => 3,4-Dihydroxy-9,10-secoandrosta-1,3,5(10)-triene-9,17-dione. 3-Hydroxy-9,10-secoandrosta-1,3,5(10)-triene-9,17-dione + Reduced FMN + Oxygen <=> 3,4-Dihydroxy-9,10-secoandrosta-1,3,5(10)-triene-9,17-dione + FMN + H2O (R09819, EC 1.14.14.12). Catalysed by 3-hydroxy-9,10-secoandrosta-1,3,5(10)-triene-9,17-dione monooxygenase: Spea_2129; 3-hydroxy-9,10-secoandrosta-1,3,5(10)-triene-9,17-dione monooxygenase reductase component: Spea_2119.
- 3,4-Dihydroxy-9,10-secoandrosta-1,3,5(10)-triene-9,17-dione => 3-Hydroxy-5,9,17-trioxo-4,5:9,10-disecoandrosta-1(10),2-dien-4-oate. 3,4-Dihydroxy-9,10-secoandrosta-1,3,5(10)-triene-9,17-dione + Oxygen <=> 3-Hydroxy-5,9,17-trioxo-4,5:9,10-disecoandrosta-1(10),2-dien-4-oate (R04597, EC 1.13.11.25). Catalysed by 3,4-dihydroxy-9,10-secoandrosta-1,3,5(10)-triene-9,17-dione 4,5-dioxygenase: Spea_2153.
- 3-Hydroxy-5,9,17-trioxo-4,5:9,10-disecoandrosta-1(10),2-dien-4-oate => 3-[(3aS,4S,7aS)-7a-Methyl-1,5-dioxo-octahydro-1H-inden-4-yl]propanoate. 3-Hydroxy-5,9,17-trioxo-4,5:9,10-disecoandrosta-1(10),2-dien-4-oate + H2O <=> 3-[(3aS,4S,7aS)-7a-Methyl-1,5-dioxo-octahydro-1H-inden-4-yl]propanoate + (2Z,4Z)-2-Hydroxyhexa-2,4-dienoate (R09883, EC 3.7.1.17). Catalysed by 4,5:9,10-diseco-3-hydroxy-5,9,17-trioxoandrosta-1(10),2-diene-4-oate hydrolase: Spea_2147.
- 3-[(3aS,4S,7aS)-7a-Methyl-1,5-dioxo-octahydro-1H-inden-4-yl]propanoate => 3-[(3aS,4S,7aS)-7a-Methyl-1,5-dioxo-octahydro-1H-inden-4-yl]propanoyl-CoA. ATP + 3-[(3aS,4S,7aS)-7a-Methyl-1,5-dioxo-octahydro-1H-inden-4-yl]propanoate + CoA <=> AMP + Diphosphate + 3-[(3aS,4S,7aS)-7a-Methyl-1,5-dioxo-octahydro-1H-inden-4-yl]propanoyl-CoA (R10769, EC 6.2.1.41). Catalysed by HIP---CoA ligase: Spea_2126.
- Testosterone => Androstenedione. Testosterone + NAD+ <=> Androstenedione + NADH + H+ (R01836, EC 1.1.1.51). Catalysed by 3(or 17)beta-hydroxysteroid dehydrogenase: Spea_2173.
- Testosterone => Androstenedione. Testosterone + NADP+ <=> Androstenedione + NADPH + H+ (R01838, EC 1.1.1.51). Catalysed by 3(or 17)beta-hydroxysteroid dehydrogenase: Spea_2173.
- Epiandrosterone => 5alpha-Androstane-3,17-dione. Epiandrosterone + NAD+ <=> 5alpha-Androstane-3,17-dione + NADH + H+ (R09956, EC 1.1.1.51). Catalysed by 3(or 17)beta-hydroxysteroid dehydrogenase: Spea_2173.
- Dehydroepiandrosterone => 5-Androstene-3,17-dione. Dehydroepiandrosterone + NAD+ <=> 5-Androstene-3,17-dione + NADH + H+ (R09957, EC 1.1.1.51). Catalysed by 3(or 17)beta-hydroxysteroid dehydrogenase: Spea_2173.
- 5-Androstene-3,17-dione <=> Androstenedione (R09955, EC 5.3.3.1). Catalysed by steroid Delta-isomerase: Spea_2174.

This pathway is Steroid degradation - Shewanella pealeana.
KEGG pathway spl00984
Class: Metabolism > Xenobiotics biodegradation and metabolism
